Organism: Musa acuminata
Source: MapMan bin assignment (PLAZA 5.0)

Genes assigned to this bin (2):
- Ma02_g04450
- Ma02_g03440

MapMan bin: Cell wall organisation > pectin > modification and degradation > polygalacturonase activities > polygalacturonase (QRT3)
Identifier: 21.3.5.1.2
Parent bin: Cell wall organisation > pectin > modification and degradation > polygalacturonase activities
